One subsystem of Gut microbiome atlas model msp_0855, a genome-scale metabolic model of unclassified Oscillospiraceae (metagenomic species pangenome msp_0855): 15 reactions.
The model file names no subsystems; reactions are grouped by the subsystem or pathway that their identifiers have in BiGG, VMH, KEGG or MetaCyc, so a group may be only a fragment of its pathway.

- H2O + 2-Oxoglutaramate => NH3 + 2-Oxoglutarate in the cytosol. 2-Oxoglutaramate amidohydrolase (EC 3.5.1.3), no gene assigned.
- NADPH + 2-Oxoglutarate + L-Glutamine + H+ => NADP + 2 L-Glutamate in the cytosol. L-Glutamate:NADP+ oxidoreductase (transaminating) (EC 1.4.1.13), no gene assigned.
- ATP + NH3 + L-Glutamate => ADP + Phosphate + L-Glutamine + H+ in the cytosol. L-Glutamate:ammonia ligase (ADP-forming) (EC 6.3.1.2), no gene assigned.
- H2O + L-Glutamine => NH3 + L-Glutamate in the cytosol. L-Glutamine amidohydrolase (EC 3.5.1.2, 3.5.1.38, 6.3.5.5), no gene assigned.
- 2-Oxoglutarate + L-Aspartate <=> L-Glutamate + Oxaloacetate in the cytosol. L-Aspartate:2-oxoglutarate aminotransferase (EC 2.6.1.1), no gene assigned.
- 2-Oxoglutarate + GABA <=> L-Glutamate + 4-Oxobutanoate in the cytosol. 4-Aminobutanoate:2-oxoglutarate aminotransferase (EC 2.6.1.19), no gene assigned.
- H2O + ATP + L-Aspartate + L-Glutamine => PPi + AMP + L-Glutamate + L-Asparagine in the cytosol. L-aspartate:L-glutamine amido-ligase (AMP-forming) (EC 6.3.5.4), no gene assigned.
- H2O + L-Asparagine => NH3 + L-Aspartate in the cytosol. L-Asparagine amidohydrolase (EC 3.5.1.1, 3.5.1.38), no gene assigned.
- ATP + NH3 + L-Aspartate => PPi + AMP + L-Asparagine in the cytosol. L-Aspartate:ammonia ligase (AMP-forming) (EC 6.3.1.1), no gene assigned.
- L-Aspartate <=> D-Aspartate in the cytosol. L-Aspartate racemase (EC 5.1.1.13), no gene assigned.
- ATP + L-Aspartate + Citrulline <=> PPi + AMP + L-Argininosuccinate in the cytosol. L-Citrulline:L-aspartate ligase (AMP-forming) (EC 6.3.4.5), no gene assigned.
- L-Argininosuccinate => L-Arginine + Fumarate in the cytosol. N-(L-Argininosuccinate) arginie-lyase (EC 4.3.2.1), no gene assigned.
- L-Glutamine + D-fructose-6-phosphate => L-Glutamate + D-Glucosamine phosphate in the cytosol. L-Glutamine:D-fructose-6-phosphate aminotransferase (hexose (EC 2.6.1.16), no gene assigned.
- NADPH + NH3 + 2-Oxoglutarate + H+ => H2O + NADP + L-Glutamate in the cytosol. L-Glutamate:NADP+ oxidoreductase (deaminating) (EC 1.4.1.3, 1.4.1.4), no gene assigned.
- H2O + 2-Oxosuccinamate => NH3 + Oxaloacetate in the cytosol. 2-Oxosuccinamate amidohydrolase (EC 3.5.1.3), no gene assigned.

Subsystem: Alanine, aspartate and glutamate metabolism